# Peaxi162Scf00274g00447 targets (part 1 of 3)

Organism: Petunia axillaris
Source: PlantRegMap
Method: promoter scan with the factor's binding motif, no further support

Genes with the motif in their promoter (3015):
Peaxi162Scf00250g00049, Peaxi162Scf00175g00054, Peaxi162Scf00048g01819, Peaxi162Scf00959g00413, Peaxi162Scf00024g00291, Peaxi162Scf00415g00517, Peaxi162Scf00287g00133, Peaxi162Scf00164g00106, Peaxi162Scf00121g00244, Peaxi162Scf00398g00722, Peaxi162Scf00073g00223, Peaxi162Scf00618g00220, Peaxi162Scf00207g00731, Peaxi162Scf00019g00188, Peaxi162Scf00064g00130, Peaxi162Scf00209g00842, Peaxi162Scf00074g01921, Peaxi162Scf00164g01413, Peaxi162Scf00442g00413, Peaxi162Scf00011g00031, Peaxi162Scf00363g00727, Peaxi162Scf00038g02615, Peaxi162Scf00215g00010, Peaxi162Scf00392g00027, Peaxi162Scf00563g00414,
Peaxi162Scf00000g03914, Peaxi162Scf00038g02452, Peaxi162Scf00128g00723, Peaxi162Scf00073g00013, Peaxi162Scf00235g00427, Peaxi162Scf00041g02617, Peaxi162Scf00382g00511, Peaxi162Scf00011g00238, Peaxi162Scf00886g00227, Peaxi162Scf00339g00086, Peaxi162Scf00111t00141, Peaxi162Scf00058g00512, Peaxi162Scf00993g00033, Peaxi162Scf00382g00056, Peaxi162Scf00262g00618, Peaxi162Scf00390g00527, Peaxi162Scf00002g02318, Peaxi162Scf00367g00073, Peaxi162Scf00981g00420, Peaxi162Scf00064g00737, Peaxi162Scf00015g01031, Peaxi162Scf00325g00099, Peaxi162Scf00539g00036, Peaxi162Scf00521g00015, Peaxi162Scf00073g01932,
Peaxi162Scf00102g01055, Peaxi162Scf00193g00214, Peaxi162Scf00699g00611, Peaxi162Scf00029g02411, Peaxi162Scf00100g00036, Peaxi162Scf00189g10019, Peaxi162Scf00803g00311, Peaxi162Scf00769g00003, Peaxi162Scf00854g00221, Peaxi162Scf01068g00314, Peaxi162Scf00202g01112, Peaxi162Scf00690g00213, Peaxi162Scf00076g00918, Peaxi162Scf00015g00309, Peaxi162Scf00006g00511, Peaxi162Scf00047g00079, Peaxi162Scf01147g00017, Peaxi162Scf00235g00064, Peaxi162Scf00298g00106, Peaxi162Scf00038g01529, Peaxi162Scf00128g01773, Peaxi162Scf00168g00521, Peaxi162Scf00080g00521, Peaxi162Scf00904g00467, Peaxi162Scf00089g01633,
Peaxi162Scf00521g00036, Peaxi162Scf01218g00005, Peaxi162Scf00647g00525, Peaxi162Scf00722g00034, Peaxi162Scf01543g00120, Peaxi162Scf00481g00721, Peaxi162Scf00756t00011, Peaxi162Scf00404g00216, Peaxi162Scf00102g01436, Peaxi162Scf00014g02733, Peaxi162Scf00435g01012, Peaxi162Scf00139g00016, Peaxi162Scf00089g00632, Peaxi162Scf00003g00510, Peaxi162Scf00546g00534, Peaxi162Scf01010g00125, Peaxi162Scf00003g04814, Peaxi162Scf00391g00008, Peaxi162Scf00045g01440, Peaxi162Scf00444g00084, Peaxi162Scf00200g00183, Peaxi162Scf00412t00021, Peaxi162Scf00870g00021, Peaxi162Scf00015g00824, Peaxi162Scf00055g00057,
Peaxi162Scf00232g00910, Peaxi162Scf00273g00047, Peaxi162Scf00188g00930, Peaxi162Scf00082g00006, Peaxi162Scf00431t00032, Peaxi162Scf00036g02012, Peaxi162Scf00023g02530, Peaxi162Scf00406g00236, Peaxi162Scf00002g02412, Peaxi162Scf00821g00312, Peaxi162Scf00597g00826, Peaxi162Scf00038g02025, Peaxi162Scf00081g00118, Peaxi162Scf00010g00005, Peaxi162Scf00038g02533, Peaxi162Scf01290t00011, Peaxi162Scf00848g00118, Peaxi162Scf00003g00459, Peaxi162Scf00195g00836, Peaxi162Scf00643g00648, Peaxi162Scf00128g00930, Peaxi162Scf00901g00111, Peaxi162Scf00126g01027, Peaxi162Scf00541g00117, Peaxi162Scf00082g00818,
Peaxi162Scf00788g00012, Peaxi162Scf00244g01121, Peaxi162Scf00692g00525, Peaxi162Scf00074g00108, Peaxi162Scf00299g00637, Peaxi162Scf00618g00632, Peaxi162Scf00420g00013, Peaxi162Scf00472g00415, Peaxi162Scf00066g00161, Peaxi162Scf00266g00097, Peaxi162Scf00320g00124, Peaxi162Scf00098g00113, Peaxi162Scf00083g00156, Peaxi162Scf00296g00035, Peaxi162Scf00546g00020, Peaxi162Scf00295g00092, Peaxi162Scf00012g00269, Peaxi162Scf00878g00015, Peaxi162Scf00496g00310, Peaxi162Scf00700g00067, Peaxi162Scf00046g00053, Peaxi162Scf00009g00042, Peaxi162Scf01242g00033, Peaxi162Scf00689g00018, Peaxi162Scf00332g00543,
Peaxi162Scf01284g00022, Peaxi162Scf00159g00123, Peaxi162Scf00016g01334, Peaxi162Scf00080t00052, Peaxi162Scf00156g00916, Peaxi162Scf00629g00026, Peaxi162Scf00228g00059, Peaxi162Scf00808g00111, Peaxi162Scf00295g00924, Peaxi162Scf00223g00129, Peaxi162Scf00013g03427, Peaxi162Scf00276g01115, Peaxi162Scf00403g00718, Peaxi162Scf00332g00757, Peaxi162Scf00003g04738, Peaxi162Scf00171g00347, Peaxi162Scf00338g00218, Peaxi162Scf00106g01616, Peaxi162Scf00309g00810, Peaxi162Scf00339g00512, Peaxi162Scf00281g00113, Peaxi162Scf02135g00022, Peaxi162Scf00128g01036, Peaxi162Scf00054g00217, Peaxi162Scf00559g00009,
Peaxi162Scf00359g00214, Peaxi162Scf00107g01625, Peaxi162Scf00444g00231, Peaxi162Scf00087g01610, Peaxi162Scf00129g01535, Peaxi162Scf00825g00118, Peaxi162Scf00065g00101, Peaxi162Scf00007g01310, Peaxi162Scf00035g00711, Peaxi162Scf00182g00711, Peaxi162Scf00204t00031, Peaxi162Scf00010g00813, Peaxi162Scf00118g00061, Peaxi162Scf00111g00077, Peaxi162Scf00017g03254, Peaxi162Scf00684g00568, Peaxi162Scf00785g00015, Peaxi162Scf00786g00326, Peaxi162Scf00152g01120, Peaxi162Scf01094g00002, Peaxi162Scf00635g00315, Peaxi162Scf00226g00717, Peaxi162Scf00123g01721, Peaxi162Scf00362g00069, Peaxi162Scf00493g00219,
Peaxi162Scf00174g00073, Peaxi162Scf00402g00925, Peaxi162Scf00000g00394, Peaxi162Scf00249g00068, Peaxi162Scf00523g00721, Peaxi162Scf00835g00028, Peaxi162Scf00007g01418, Peaxi162Scf00314g00535, Peaxi162Scf00744g00014, Peaxi162Scf00282g00715, Peaxi162Scf00088g00614, Peaxi162Scf00465g00095, Peaxi162Scf00064g01822, Peaxi162Scf00270g00417, Peaxi162Scf00159g00084, Peaxi162Scf00113g00024, Peaxi162Scf00004g03921, Peaxi162Scf00998g00025, Peaxi162Scf00190g00074, Peaxi162Scf00096g00093, Peaxi162Scf00013g00006, Peaxi162Scf00739g00014, Peaxi162Scf00123g00014, Peaxi162Scf00582g00017, Peaxi162Scf00212t00071,
Peaxi162Scf00114g00212, Peaxi162Scf00372g00716, Peaxi162Scf00418g00735, Peaxi162Scf00559g00213, Peaxi162Scf00725g00536, Peaxi162Scf00045g01941, Peaxi162Scf00385g00810, Peaxi162Scf00130g00723, Peaxi162Scf01006g00001, Peaxi162Scf00362g00628, Peaxi162Scf00533g00059, Peaxi162Scf00740g00244, Peaxi162Scf01081g00020, Peaxi162Scf00171g00822, Peaxi162Scf00025g00276, Peaxi162Scf00157g01645, Peaxi162Scf00066g01936, Peaxi162Scf00449g00016, Peaxi162Scf00447g00116, Peaxi162Scf00786g00005, Peaxi162Scf02133g00004, Peaxi162Scf00455g00019, Peaxi162Scf00386g00072, Peaxi162Scf00434g00220, Peaxi162Scf00387g00046,
Peaxi162Scf00074g00138, Peaxi162Scf01003g00015, Peaxi162Scf00714g00425, Peaxi162Scf00859g00112, Peaxi162Scf00065g00116, Peaxi162Scf00362g01035, Peaxi162Scf00041g00017, Peaxi162Scf00017g00233, Peaxi162Scf00190g00036, Peaxi162Scf01735g00010, Peaxi162Scf00016g01819, Peaxi162Scf00160g00838, Peaxi162Scf00569g00015, Peaxi162Scf00362g00941, Peaxi162Scf00479g01011, Peaxi162Scf00003g04123, Peaxi162Scf00803g00218, Peaxi162Scf00039g01120, Peaxi162Scf00900g00011, Peaxi162Scf00016g00932, Peaxi162Scf00683g00031, Peaxi162Scf00264g00513, Peaxi162Scf00635g00036, Peaxi162Scf00346g00056, Peaxi162Scf00126g00242,
Peaxi162Scf00753g00428, Peaxi162Scf00402g00931, Peaxi162Scf00589g00417, Peaxi162Scf00003g00174, Peaxi162Scf00150g00079, Peaxi162Scf00267g00614, Peaxi162Scf00570g00714, Peaxi162Scf00019g00174, Peaxi162Scf00057g02526, Peaxi162Scf00023g00259, Peaxi162Scf00008g00011, Peaxi162Scf00488g00042, Peaxi162Scf00347g00009, Peaxi162Scf00207g00839, Peaxi162Scf00282g00417, Peaxi162Scf00044g01721, Peaxi162Scf00293g00112, Peaxi162Scf00192g00041, Peaxi162Scf00434g00329, Peaxi162Scf00895g00211, Peaxi162Scf00389g00425, Peaxi162Scf00360g00064, Peaxi162Scf00088g01110, Peaxi162Scf00961g00312, Peaxi162Scf00252g00918,
Peaxi162Scf00042g02522, Peaxi162Scf00178g00615, Peaxi162Scf00394g00118, Peaxi162Scf00033g02837, Peaxi162Scf00075g01212, Peaxi162Scf00020g00328, Peaxi162Scf00753g00021, Peaxi162Scf00084g00168, Peaxi162Scf00193g00720, Peaxi162Scf00149g00918, Peaxi162Scf00357g00318, Peaxi162Scf00150g10111, Peaxi162Scf00374g00724, Peaxi162Scf00075g01629, Peaxi162Scf00073g01716, Peaxi162Scf00560g00736, Peaxi162Scf00075g00159, Peaxi162Scf00102g01137, Peaxi162Scf00011t00039, Peaxi162Scf00138g00032, Peaxi162Scf00257g00046, Peaxi162Scf00071g00239, Peaxi162Scf00942g00005, Peaxi162Scf00888g00114, Peaxi162Scf00973g00317,
Peaxi162Scf00042g00119, Peaxi162Scf00595t00002, Peaxi162Scf00635g00059, Peaxi162Scf00897g00013, Peaxi162Scf00831g00213, Peaxi162Scf00016g01230, Peaxi162Scf00119g00016, Peaxi162Scf00411g00008, Peaxi162Scf00860g00023, Peaxi162Scf00164g00523, Peaxi162Scf00160g00030, Peaxi162Scf00037g01420, Peaxi162Scf00981g00002, Peaxi162Scf00220g00025, Peaxi162Scf00026g01919, Peaxi162Scf00092g01022, Peaxi162Scf00481g00324, Peaxi162Scf00164t00141, Peaxi162Scf00299g00548, Peaxi162Scf00387g00025, Peaxi162Scf00204g00057, Peaxi162Scf00209g00012, Peaxi162Scf00105g01225, Peaxi162Scf00777g00053, Peaxi162Scf00407g00639,
Peaxi162Scf00073g00717, Peaxi162Scf00195g00083, Peaxi162Scf00582g00818, Peaxi162Scf00337g00622, Peaxi162Scf00535g00125, Peaxi162Scf00064g00825, Peaxi162Scf01526g00016, Peaxi162Scf00003g02926, Peaxi162Scf00170g01231, Peaxi162Scf00021g01317, Peaxi162Scf00469g00022, Peaxi162Scf00060g00027, Peaxi162Scf00008g00815, Peaxi162Scf00699g00518, Peaxi162Scf00241g00525, Peaxi162Scf00764g00013, Peaxi162Scf00428g00318, Peaxi162Scf00433g00811, Peaxi162Scf00257g00139, Peaxi162Scf00110g00913, Peaxi162Scf00116g00042, Peaxi162Scf00591g00074, Peaxi162Scf00257g00078, Peaxi162Scf00469g00627, Peaxi162Scf00789g00219,
Peaxi162Scf00016g00938, Peaxi162Scf00259g00414, Peaxi162Scf00241g00625, Peaxi162Scf00360g00419, Peaxi162Scf00921g00239, Peaxi162Scf00692g00522, Peaxi162Scf00516g00523, Peaxi162Scf00386g00007, Peaxi162Scf00110g02021, Peaxi162Scf00045g02428, Peaxi162Scf00570g00213, Peaxi162Scf01260g00117, Peaxi162Scf00002g00017, Peaxi162Scf00044g01215, Peaxi162Scf00324g00081, Peaxi162Scf00160g01112, Peaxi162Scf00369g00089, Peaxi162Scf00000g00285, Peaxi162Scf00002g01319, Peaxi162Scf01112g00134, Peaxi162Scf00009g00112, Peaxi162Scf00074g01820, Peaxi162Scf00764g00005, Peaxi162Scf01569g00009, Peaxi162Scf00016g01220,
Peaxi162Scf00415g00216, Peaxi162Scf00599g00048, Peaxi162Scf02035g00005, Peaxi162Scf00579g00319, Peaxi162Scf00174g01117, Peaxi162Scf00045g00132, Peaxi162Scf00981g00021, Peaxi162Scf00207g01428, Peaxi162Scf00573g00058, Peaxi162Scf00081g00135, Peaxi162Scf00074g02032, Peaxi162Scf00071g00918, Peaxi162Scf00588g01218, Peaxi162Scf01329g00020, Peaxi162Scf00599g00711, Peaxi162Scf00074g01622, Peaxi162Scf00131g00415, Peaxi162Scf00075g01236, Peaxi162Scf00021g00718, Peaxi162Scf01985g00001, Peaxi162Scf00040g00123, Peaxi162Scf00074g01143, Peaxi162Scf00817g00116, Peaxi162Scf00027g00138, Peaxi162Scf00362g10019,
Peaxi162Scf00744g00021, Peaxi162Scf00498g00441, Peaxi162Scf00179g00529, Peaxi162Scf00558g00043, Peaxi162Scf00362g00438, Peaxi162Scf00402g00927, Peaxi162Scf00282g00515, Peaxi162Scf00169t00011, Peaxi162Scf00207g00945, Peaxi162Scf00382g00026, Peaxi162Scf00497g00086, Peaxi162Scf00024g00617, Peaxi162Scf00088g01714, Peaxi162Scf00185g00127, Peaxi162Scf00120g00212, Peaxi162Scf01032g00005, Peaxi162Scf00531t00031, Peaxi162Scf00691g00219, Peaxi162Scf00293g00720, Peaxi162Scf00049g00088, Peaxi162Scf00498g00217, Peaxi162Scf00014g00234, Peaxi162Scf00074g10019, Peaxi162Scf00011g00029, Peaxi162Scf00387g00211,
Peaxi162Scf00374g00733, Peaxi162Scf00199g00810, Peaxi162Scf00004g02340, Peaxi162Scf01411g00005, Peaxi162Scf00536g00044, Peaxi162Scf00014t00162, Peaxi162Scf01573g00010, Peaxi162Scf00253g00161, Peaxi162Scf00786g00323, Peaxi162Scf00934g00148, Peaxi162Scf00222g00057, Peaxi162Scf00702g00069, Peaxi162Scf00104g00191, Peaxi162Scf00452g00236, Peaxi162Scf00378g00827, Peaxi162Scf00175g00017, Peaxi162Scf00906g00015, Peaxi162Scf00623g00005, Peaxi162Scf00022g00204, Peaxi162Scf00246g00814, Peaxi162Scf00820g00019, Peaxi162Scf00057t00071, Peaxi162Scf00280t00101, Peaxi162Scf00102g00118, Peaxi162Scf00452g00621,
Peaxi162Scf00032g02720, Peaxi162Scf01211g00142, Peaxi162Scf00074t00061, Peaxi162Scf00056g00021, Peaxi162Scf00003g03510, Peaxi162Scf00231g00915, Peaxi162Scf01051g00019, Peaxi162Scf00212g00516, Peaxi162Scf00259g00045, Peaxi162Scf00003g02334, Peaxi162Scf00964g00001, Peaxi162Scf00007g00172, Peaxi162Scf00495g00119, Peaxi162Scf00415g00215, Peaxi162Scf00529g00814, Peaxi162Scf00544g00044, Peaxi162Scf02113g00020, Peaxi162Scf00312g00015, Peaxi162Scf00014t00161, Peaxi162Scf01055g00115, Peaxi162Scf00036g00148, Peaxi162Scf00594g00523, Peaxi162Scf00763g00043, Peaxi162Scf00298g00083, Peaxi162Scf00294g00813,
Peaxi162Scf00393g00413, Peaxi162Scf01294g00231, Peaxi162Scf00336g00087, Peaxi162Scf00252g00068, Peaxi162Scf00479g00065, Peaxi162Scf00004g00458, Peaxi162Scf00386g00110, Peaxi162Scf00076g00810, Peaxi162Scf00191g01018, Peaxi162Scf00736g00009, Peaxi162Scf00460g00615, Peaxi162Scf00011t00313, Peaxi162Scf00449g00825, Peaxi162Scf00290g00102, Peaxi162Scf00014g01720, Peaxi162Scf00232g00023, Peaxi162Scf00542g00067, Peaxi162Scf00561g00211, Peaxi162Scf00368g00015, Peaxi162Scf00089g01727, Peaxi162Scf00408g00020, Peaxi162Scf00130g01131, Peaxi162Scf00711t00051, Peaxi162Scf00377t00031, Peaxi162Scf00818g00414,
Peaxi162Scf00071g00422, Peaxi162Scf00318g00033, Peaxi162Scf00596g00615, Peaxi162Scf00931g00043, Peaxi162Scf00332g00224, Peaxi162Scf00102g00519, Peaxi162Scf00842g00323, Peaxi162Scf01132g00138, Peaxi162Scf00126g00814, Peaxi162Scf00535g00058, Peaxi162Scf01176g00002, Peaxi162Scf00325g00018, Peaxi162Scf01178g00116, Peaxi162Scf00412t00061, Peaxi162Scf00129g00156, Peaxi162Scf01343g00111, Peaxi162Scf00714g00331, Peaxi162Scf01194g00010, Peaxi162Scf00942g00021, Peaxi162Scf00022g00144, Peaxi162Scf00332g00621, Peaxi162Scf00972g00018, Peaxi162Scf00262g00025, Peaxi162Scf00716g00019, Peaxi162Scf00095g00526,
Peaxi162Scf01544g00020, Peaxi162Scf00003g03734, Peaxi162Scf00003g00073, Peaxi162Scf01205g00172, Peaxi162Scf00516g00215, Peaxi162Scf00436g00717, Peaxi162Scf00014g00222, Peaxi162Scf00740t00001, Peaxi162Scf00275g00115, Peaxi162Scf00083g00033, Peaxi162Scf00170g00925, Peaxi162Scf00038g00329, Peaxi162Scf00147g00083, Peaxi162Scf00014g00021, Peaxi162Scf00065g01120, Peaxi162Scf00002g02917, Peaxi162Scf00003g04724, Peaxi162Scf00207g00633, Peaxi162Scf01064g00257, Peaxi162Scf00064g01016, Peaxi162Scf00227g00007, Peaxi162Scf00608t00041, Peaxi162Scf00152g00930, Peaxi162Scf00828g00016, Peaxi162Scf00053g00618,
Peaxi162Scf00314g00323, Peaxi162Scf00516g00618, Peaxi162Scf00130g01216, Peaxi162Scf00362g01043, Peaxi162Scf00705g00114, Peaxi162Scf00893g00434, Peaxi162Scf00018g02311, Peaxi162Scf00668g00119, Peaxi162Scf00790g00017, Peaxi162Scf00015t00052, Peaxi162Scf00381g00037, Peaxi162Scf00264g00118, Peaxi162Scf00169g00220, Peaxi162Scf00019g02515, Peaxi162Scf00362g01196, Peaxi162Scf00023g02529, Peaxi162Scf00207g00632, Peaxi162Scf00475g00522, Peaxi162Scf00230g00067, Peaxi162Scf01101g00007, Peaxi162Scf00569g00053, Peaxi162Scf00770g00042, Peaxi162Scf00362g00351, Peaxi162Scf00023g01330, Peaxi162Scf00409g00218,
Peaxi162Scf00057g00264, Peaxi162Scf00035g00243, Peaxi162Scf00436g00001, Peaxi162Scf00268g00614, Peaxi162Scf00136g00622, Peaxi162Scf00016g03350, Peaxi162Scf00074g00622, Peaxi162Scf00390g00075, Peaxi162Scf00794t00031, Peaxi162Scf00222g00117, Peaxi162Scf00088g01622, Peaxi162Scf01444g00013, Peaxi162Scf00003g01630, Peaxi162Scf00205g01218, Peaxi162Scf00129g01540, Peaxi162Scf00648g00313, Peaxi162Scf00000g43014, Peaxi162Scf00629g00122, Peaxi162Scf00211g01733, Peaxi162Scf00169g01410, Peaxi162Scf00299g00847, Peaxi162Scf01111g00112, Peaxi162Scf00004g02917, Peaxi162Scf00265g00035, Peaxi162Scf00074g00056,
Peaxi162Scf00038g02119, Peaxi162Scf00071g00913, Peaxi162Scf00789g00061, Peaxi162Scf00286g00528, Peaxi162Scf00451t00041, Peaxi162Scf00059g00317, Peaxi162Scf00280g00088, Peaxi162Scf00268g01133, Peaxi162Scf00620g00624, Peaxi162Scf00433g00096, Peaxi162Scf00210g00224, Peaxi162Scf00368g00111, Peaxi162Scf00098g00012, Peaxi162Scf01313g10029, Peaxi162Scf00328g00620, Peaxi162Scf00991g00324, Peaxi162Scf00012g01926, Peaxi162Scf00046g00171, Peaxi162Scf00858g00217, Peaxi162Scf00110g00013, Peaxi162Scf00635g00039, Peaxi162Scf00302g01418, Peaxi162Scf00038g00247, Peaxi162Scf00450g00126, Peaxi162Scf00028g00413,
Peaxi162Scf00820g00017, Peaxi162Scf00575g00211, Peaxi162Scf00770g00127, Peaxi162Scf00045g00422, Peaxi162Scf00002g00043, Peaxi162Scf00274g00438, Peaxi162Scf00131g00137, Peaxi162Scf00088g00013, Peaxi162Scf00773g00119, Peaxi162Scf00623g00313, Peaxi162Scf00274g00827, Peaxi162Scf00139g00098, Peaxi162Scf00235t00081, Peaxi162Scf00398g00810, Peaxi162Scf00382g00711, Peaxi162Scf00504g00611, Peaxi162Scf00129g00149, Peaxi162Scf02095g00009, Peaxi162Scf00095g00528, Peaxi162Scf01174g00118, Peaxi162Scf00408g00843, Peaxi162Scf00006g00525, Peaxi162Scf00540g00425, Peaxi162Scf00106g01317, Peaxi162Scf00224g00119,
Peaxi162Scf01102g00005, Peaxi162Scf00718g00028, Peaxi162Scf00332g00023, Peaxi162Scf00599g00043, Peaxi162Scf00192g00043, Peaxi162Scf00906g00002, Peaxi162Scf00222g00527, Peaxi162Scf00095g00719, Peaxi162Scf00363g00733, Peaxi162Scf00169g00923, Peaxi162Scf00057g00036, Peaxi162Scf57094g00002, Peaxi162Scf00968g00312, Peaxi162Scf01242g00022, Peaxi162Scf00073g00227, Peaxi162Scf00037g00927, Peaxi162Scf00319g00010, Peaxi162Scf00021g00626, Peaxi162Scf00016g00157, Peaxi162Scf00245g01214, Peaxi162Scf00040g00416, Peaxi162Scf00928g00242, Peaxi162Scf00739g00426, Peaxi162Scf00038g01712, Peaxi162Scf00596g00063,
Peaxi162Scf00828g00316, Peaxi162Scf00612g00038, Peaxi162Scf00646g00323, Peaxi162Scf01108g00332, Peaxi162Scf00083g01232, Peaxi162Scf00200g00182, Peaxi162Scf00723g00420, Peaxi162Scf00232g00528, Peaxi162Scf00411g00817, Peaxi162Scf00118g00205, Peaxi162Scf00940g00038, Peaxi162Scf00034g00069, Peaxi162Scf00547g00710, Peaxi162Scf00007g00431, Peaxi162Scf27921g00001, Peaxi162Scf00178g01014, Peaxi162Scf00045g02038, Peaxi162Scf00760g00213, Peaxi162Scf00141g00334, Peaxi162Scf00574t00011, Peaxi162Scf00298g00055, Peaxi162Scf00092g00620, Peaxi162Scf00015g01035, Peaxi162Scf00037g00923, Peaxi162Scf00702g00417,
Peaxi162Scf00171g00132, Peaxi162Scf00096g01116, Peaxi162Scf00436g00825, Peaxi162Scf00090g00168, Peaxi162Scf00420g00141, Peaxi162Scf00157g00213, Peaxi162Scf00004g04525, Peaxi162Scf00129g01225, Peaxi162Scf00086g00125, Peaxi162Scf00011g01843, Peaxi162Scf00043g00252, Peaxi162Scf00003g03421, Peaxi162Scf00320g00013, Peaxi162Scf00710g00525, Peaxi162Scf00001g00306, Peaxi162Scf00050g02418, Peaxi162Scf00480g00815, Peaxi162Scf00021g00081, Peaxi162Scf00904g00122, Peaxi162Scf00522t00001, Peaxi162Scf00613g00077, Peaxi162Scf00124g00019, Peaxi162Scf02095g00010, Peaxi162Scf00064g01128, Peaxi162Scf00058g00031,
Peaxi162Scf00032g00171, Peaxi162Scf00120g00521, Peaxi162Scf00674g00311, Peaxi162Scf00259g00126, Peaxi162Scf00139g00312, Peaxi162Scf00198g00516, Peaxi162Scf00443g00612, Peaxi162Scf00387g00210, Peaxi162Scf00041g00103, Peaxi162Scf00089g00175, Peaxi162Scf00147g01412, Peaxi162Scf00271g00518, Peaxi162Scf00984g00014, Peaxi162Scf00030g00052, Peaxi162Scf01091g00018, Peaxi162Scf00102g00119, Peaxi162Scf00286g00338, Peaxi162Scf01333g10014, Peaxi162Scf01475g00015, Peaxi162Scf01110g00217, Peaxi162Scf00108g00314, Peaxi162Scf00011t00320, Peaxi162Scf00017g03277, Peaxi162Scf00065g00041, Peaxi162Scf00309g00112,
Peaxi162Scf00168g00410, Peaxi162Scf00078g00839, Peaxi162Scf00102g00931, Peaxi162Scf00401g00622, Peaxi162Scf00000g00498, Peaxi162Scf00327g00116, Peaxi162Scf00075g00125, Peaxi162Scf00007g00127, Peaxi162Scf00531g00334, Peaxi162Scf00198g00137, Peaxi162Scf00391g00525, Peaxi162Scf00919g00047, Peaxi162Scf00265g00714, Peaxi162Scf00461g01118, Peaxi162Scf00060g02815, Peaxi162Scf00089g00329, Peaxi162Scf00756g00433, Peaxi162Scf00259g00513, Peaxi162Scf00799g00216, Peaxi162Scf00020g01713, Peaxi162Scf00128g00049, Peaxi162Scf00063g00612, Peaxi162Scf00015g00162, Peaxi162Scf00037g00326, Peaxi162Scf00118g00016,
Peaxi162Scf00420g00933, Peaxi162Scf00058g01113, Peaxi162Scf00924g00019, Peaxi162Scf00411g00710, Peaxi162Scf00641g00710, Peaxi162Scf00725g00021, Peaxi162Scf00331g01126, Peaxi162Scf00039g01234, Peaxi162Scf00725g00414, Peaxi162Scf00700g00421, Peaxi162Scf00820g00046, Peaxi162Scf00083g00717, Peaxi162Scf03634g00002, Peaxi162Scf01086g00025, Peaxi162Scf00585t00051, Peaxi162Scf00450g00868, Peaxi162Scf00756g00431, Peaxi162Scf00207g01549, Peaxi162Scf00406g00137, Peaxi162Scf00193g00131, Peaxi162Scf00089g01334, Peaxi162Scf00044g00125, Peaxi162Scf00361g00092, Peaxi162Scf00399g00095, Peaxi162Scf00155g00910,
Peaxi162Scf00165g00212, Peaxi162Scf00485g00410, Peaxi162Scf00069g02244, Peaxi162Scf01064g00116, Peaxi162Scf00347g00627, Peaxi162Scf00075g01549, Peaxi162Scf00017g00033, Peaxi162Scf00160g00916, Peaxi162Scf00351g00119, Peaxi162Scf00419g00061, Peaxi162Scf01313g00027, Peaxi162Scf01211g00135, Peaxi162Scf01082g00315, Peaxi162Scf00191g01319, Peaxi162Scf75650g00004, Peaxi162Scf00304g01347, Peaxi162Scf00362g01036, Peaxi162Scf00207g00738, Peaxi162Scf00007g01610, Peaxi162Scf00228g00515, Peaxi162Scf01064g00026, Peaxi162Scf00038g01227, Peaxi162Scf00018g00081, Peaxi162Scf00057g02317, Peaxi162Scf00159g00032,
Peaxi162Scf00474g00212, Peaxi162Scf00132g00229, Peaxi162Scf00241g00813, Peaxi162Scf01121g00112, Peaxi162Scf00011g00085, Peaxi162Scf00372g01213, Peaxi162Scf01112g00136, Peaxi162Scf00232g00045, Peaxi162Scf00183g00815, Peaxi162Scf00081g01010, Peaxi162Scf00599g00511, Peaxi162Scf01896g00003, Peaxi162Scf00899g00022, Peaxi162Scf00563g00415, Peaxi162Scf00047g00422, Peaxi162Scf00003g01126, Peaxi162Scf00314g00922, Peaxi162Scf00102g00630, Peaxi162Scf00519g00423, Peaxi162Scf00386g00219, Peaxi162Scf00052g00147, Peaxi162Scf00581g00063, Peaxi162Scf00226g00925, Peaxi162Scf00285g00049, Peaxi162Scf00403g00031,
Peaxi162Scf00047g02443, Peaxi162Scf00222g00034, Peaxi162Scf00172g00092, Peaxi162Scf01195g00116, Peaxi162Scf00046g00417, Peaxi162Scf00150g00126, Peaxi162Scf00157g01537, Peaxi162Scf00111g01465, Peaxi162Scf00087g00149, Peaxi162Scf00207g01136, Peaxi162Scf00049g01714, Peaxi162Scf00045g01937, Peaxi162Scf02239g00020, Peaxi162Scf00065g00017, Peaxi162Scf00011t00036, Peaxi162Scf00304g00137, Peaxi162Scf00312g00610, Peaxi162Scf00362g00535, Peaxi162Scf00911g00316, Peaxi162Scf00942g00122, Peaxi162Scf00025g02016, Peaxi162Scf00689g00026, Peaxi162Scf00886g00003, Peaxi162Scf00094g00024, Peaxi162Scf00097g01013,
Peaxi162Scf00038g01947, Peaxi162Scf00021g00525, Peaxi162Scf00420g00077, Peaxi162Scf01070g00003, Peaxi162Scf00646g00226, Peaxi162Scf00138g00057, Peaxi162Scf00168g01522, Peaxi162Scf01290g00250, Peaxi162Scf00270g00310, Peaxi162Scf00985g00422, Peaxi162Scf01600g00016, Peaxi162Scf00210g00008, Peaxi162Scf00062g00142, Peaxi162Scf00680g00057, Peaxi162Scf00218g00082, Peaxi162Scf00066g00513, Peaxi162Scf00108g01217, Peaxi162Scf00398g00042, Peaxi162Scf00045g00226, Peaxi162Scf01087g00122, Peaxi162Scf00038g02253, Peaxi162Scf00032g00147, Peaxi162Scf00541g00012, Peaxi162Scf00007g00638, Peaxi162Scf00390g00325,
Peaxi162Scf00171g00619, Peaxi162Scf00305g00615, Peaxi162Scf00209g00943, Peaxi162Scf00035g02213, Peaxi162Scf00003g02832, Peaxi162Scf00009g02720, Peaxi162Scf00001g00451, Peaxi162Scf00528g00227, Peaxi162Scf00219g00019, Peaxi162Scf01082g00025, Peaxi162Scf00111g00009, Peaxi162Scf00225g00024, Peaxi162Scf00156g00915, Peaxi162Scf00040g00052, Peaxi162Scf00933g00005, Peaxi162Scf00179g00527, Peaxi162Scf00428g01027, Peaxi162Scf00015g02018, Peaxi162Scf00333g00072, Peaxi162Scf00037g01418, Peaxi162Scf00081g02735, Peaxi162Scf00021g00313, Peaxi162Scf00635g00314, Peaxi162Scf00205g01124, Peaxi162Scf00740g00124,
Peaxi162Scf00571g00015, Peaxi162Scf00337g00623, Peaxi162Scf00102g00165, Peaxi162Scf00966g00122, Peaxi162Scf00258g00009, Peaxi162Scf00983g00033, Peaxi162Scf00052g02118, Peaxi162Scf00074g00364, Peaxi162Scf00128t00051, Peaxi162Scf00722g00419, Peaxi162Scf00036g00319, Peaxi162Scf00015g00163, Peaxi162Scf00023g01027, Peaxi162Scf00271g00834, Peaxi162Scf00678g00003, Peaxi162Scf00442g00073, Peaxi162Scf00541g00017, Peaxi162Scf00029g00287, Peaxi162Scf00096g00416, Peaxi162Scf00097g01810, Peaxi162Scf00516g00674, Peaxi162Scf00239g00129, Peaxi162Scf00309g00516, Peaxi162Scf00714g00429, Peaxi162Scf00755g00019,
Peaxi162Scf00194g00218, Peaxi162Scf00016g02633, Peaxi162Scf00276g00616, Peaxi162Scf01123g00003, Peaxi162Scf00284g00314, Peaxi162Scf00064g01529, Peaxi162Scf00610g00014, Peaxi162Scf00171g00246, Peaxi162Scf00318g00811, Peaxi162Scf00047g02033, Peaxi162Scf00699g00642, Peaxi162Scf00180g00216, Peaxi162Scf00882g00218, Peaxi162Scf01691g00007, Peaxi162Scf00438g00511, Peaxi162Scf00073g01310, Peaxi162Scf00515g00430, Peaxi162Scf00461g00009, Peaxi162Scf00533g00077, Peaxi162Scf01087g00127, Peaxi162Scf01425g00113, Peaxi162Scf00269g00088, Peaxi162Scf00272g00010, Peaxi162Scf00450g00614, Peaxi162Scf01176g00011,
Peaxi162Scf00026g00297, Peaxi162Scf00461g01117, Peaxi162Scf00351g00820, Peaxi162Scf00130g00824, Peaxi162Scf00210g00617, Peaxi162Scf00397g00424, Peaxi162Scf00011t00317, Peaxi162Scf00420g00935, Peaxi162Scf00045g02127, Peaxi162Scf00141g00813, Peaxi162Scf00268g00613, Peaxi162Scf00011g01537, Peaxi162Scf00083g00516, Peaxi162Scf00664g00322, Peaxi162Scf00064g00135, Peaxi162Scf00146g00049, Peaxi162Scf00107g01320, Peaxi162Scf00673g00123, Peaxi162Scf00681g00334, Peaxi162Scf00571g00025, Peaxi162Scf00131g00064, Peaxi162Scf00699g00008, Peaxi162Scf00286g01045, Peaxi162Scf00284g00521, Peaxi162Scf00281g00082
